AHYPO_015040 targets
Amaranthus hypochondriacus, PlantRegMap

Method: promoter scan with the factor's binding motif, no further support

Genes with the motif in their promoter (208):
AHYPO_012432, AHYPO_004220, AHYPO_008648, AHYPO_001685, AHYPO_005864, AHYPO_010510, AHYPO_001877, AHYPO_011727, AHYPO_020451, AHYPO_001808, AHYPO_000861, AHYPO_010669, AHYPO_022398, AHYPO_011485, AHYPO_022746, AHYPO_003062, AHYPO_005465, AHYPO_013845, AHYPO_022232, AHYPO_006225, AHYPO_015524, AHYPO_009075, AHYPO_009345, AHYPO_004637, AHYPO_013465,
AHYPO_007972, AHYPO_007103, AHYPO_012826, AHYPO_015865, AHYPO_021891, AHYPO_019615, AHYPO_011387, AHYPO_003173, AHYPO_008075, AHYPO_004047, AHYPO_012434, AHYPO_012813, AHYPO_001979, AHYPO_016184, AHYPO_018472, AHYPO_004954, AHYPO_003673, AHYPO_013286, AHYPO_005067, AHYPO_002904, AHYPO_002642, AHYPO_006490, AHYPO_012190, AHYPO_003043, AHYPO_018870,
AHYPO_008394, AHYPO_009954, AHYPO_022847, AHYPO_002581, AHYPO_022287, AHYPO_017324, AHYPO_013384, AHYPO_010158, AHYPO_010326, AHYPO_022866, AHYPO_020238, AHYPO_015144, AHYPO_011267, AHYPO_011377, AHYPO_015210, AHYPO_016087, AHYPO_019364, AHYPO_011778, AHYPO_001815, AHYPO_016389, AHYPO_002016, AHYPO_002854, AHYPO_011749, AHYPO_007491, AHYPO_006416,
AHYPO_009976, AHYPO_004685, AHYPO_015445, AHYPO_018954, AHYPO_022785, AHYPO_007881, AHYPO_003732, AHYPO_015758, AHYPO_004442, AHYPO_001497, AHYPO_020729, AHYPO_009351, AHYPO_001449, AHYPO_007600, AHYPO_014302, AHYPO_015093, AHYPO_004008, AHYPO_005674, AHYPO_015312, AHYPO_019271, AHYPO_017471, AHYPO_021648, AHYPO_019038, AHYPO_009216, AHYPO_001190,
AHYPO_005696, AHYPO_022474, AHYPO_016636, AHYPO_000498, AHYPO_006450, AHYPO_014117, AHYPO_021322, AHYPO_013667, AHYPO_022505, AHYPO_006605, AHYPO_011341, AHYPO_010910, AHYPO_008806, AHYPO_013215, AHYPO_000509, AHYPO_006835, AHYPO_009715, AHYPO_015584, AHYPO_019242, AHYPO_016484, AHYPO_021724, AHYPO_015796, AHYPO_002845, AHYPO_016717, AHYPO_017202,
AHYPO_010967, AHYPO_001516, AHYPO_008970, AHYPO_005241, AHYPO_018096, AHYPO_020572, AHYPO_009477, AHYPO_002691, AHYPO_008969, AHYPO_013613, AHYPO_021926, AHYPO_012546, AHYPO_014422, AHYPO_004316, AHYPO_006101, AHYPO_020723, AHYPO_001749, AHYPO_008307, AHYPO_008967, AHYPO_005723, AHYPO_009797, AHYPO_022567, AHYPO_010561, AHYPO_008719, AHYPO_004989,
AHYPO_015892, AHYPO_019481, AHYPO_010048, AHYPO_005015, AHYPO_013424, AHYPO_018423, AHYPO_013500, AHYPO_001582, AHYPO_006973, AHYPO_018633, AHYPO_019867, AHYPO_022294, AHYPO_012452, AHYPO_012498, AHYPO_008405, AHYPO_008691, AHYPO_021728, AHYPO_013128, AHYPO_017698, AHYPO_014206, AHYPO_018291, AHYPO_013073, AHYPO_009457, AHYPO_016161, AHYPO_020146,
AHYPO_000451, AHYPO_014564, AHYPO_021797, AHYPO_010859, AHYPO_009372, AHYPO_012490, AHYPO_018074, AHYPO_007003, AHYPO_016712, AHYPO_015201, AHYPO_010437, AHYPO_001754, AHYPO_008374, AHYPO_008145, AHYPO_000136, AHYPO_020972, AHYPO_003624, AHYPO_008585, AHYPO_014910, AHYPO_021815, AHYPO_011904, AHYPO_002238, AHYPO_000857, AHYPO_007920, AHYPO_009979,
AHYPO_004477, AHYPO_015034, AHYPO_012897, AHYPO_014755, AHYPO_003696, AHYPO_022728, AHYPO_018124, AHYPO_010319
